Selenocysteinyl-tRNA(Sec) biosynthesis in Halorarum halophilum

Class: Aminoacyl-tRNA biosynthesis. Proteins placed by automatic annotation (unreviewed entries).

Sub-pathway: L-seryl-tRNA(Sec) from L-serine and tRNA(Sec)
Step 1 of 1: serine--tRNA ligase (EC 6.1.1.11). Genes: serS (HUG10_10995, A0A7D5GXW2)
  tRNA(Sec) + L-serine + ATP = L-seryl-tRNA(Sec) + AMP + diphosphate + H(+) [RHEA:42580]
  tRNA(Ser) + L-serine + ATP = L-seryl-tRNA(Ser) + AMP + diphosphate + H(+) [RHEA:12292]
